L-isoleucine biosynthesis in Pigmentiphaga kullae

Class: Amino-acid biosynthesis. Proteins placed by automatic annotation (unreviewed entries).

Sub-pathway: 2-oxobutanoate from L-threonine
Step 1 of 1: threonine ammonia-lyase (EC 4.3.1.19). Genes: ilvA (EV675_1749, A0A4Q7NKZ6)
  L-threonine = 2-oxobutanoate + NH4(+) [RHEA:22108]

Sub-pathway: L-isoleucine from 2-oxobutanoate
Step 1 of 4: acetolactate synthase (EC 2.2.1.6). Genes: EV675_5494 (A0A4Q7N9X2), EV675_5495 (A0A4V2F2P2)
  2 pyruvate + H(+) = (2S)-2-acetolactate + CO2 [RHEA:25249]
Step 2 of 4: ketol-acid reductoisomerase (NADP(+)) (EC 1.1.1.86); ketol-acid reductoisomerase [NAD(P)(+)] (EC 1.1.1.383). Genes: ilvC (EV675_5496, A0A4Q7N9T4)
  (2R)-2,3-dihydroxy-3-methylbutanoate + NADP(+) = (2S)-2-acetolactate + NADPH + H(+) [RHEA:22068]
  (2R,3R)-2,3-dihydroxy-3-methylpentanoate + NADP(+) = (S)-2-ethyl-2-hydroxy-3-oxobutanoate + NADPH + H(+) [RHEA:13493]
Step 3 of 4: dihydroxy-acid dehydratase (EC 4.2.1.9). Genes: ilvD (EV675_0188, A0A4Q7NGV0)
  (2R)-2,3-dihydroxy-3-methylbutanoate = 3-methyl-2-oxobutanoate + H2O [RHEA:24809]
  (2R,3R)-2,3-dihydroxy-3-methylpentanoate = (S)-3-methyl-2-oxopentanoate + H2O [RHEA:27694]
Step 3 of 4: dihydroxy-acid dehydratase (EC 4.2.1.9). Genes: ilvD (EV675_4027, A0A4V2F374)
  (2R,3R)-2,3-dihydroxy-3-methylpentanoate = (S)-3-methyl-2-oxopentanoate + H2O [RHEA:27694]
  (2R)-2,3-dihydroxy-3-methylbutanoate = 3-methyl-2-oxobutanoate + H2O [RHEA:24809]
Step 4 of 4: branched-chain-amino-acid transaminase (EC 2.6.1.42). Genes: ilvE (EV675_2321, A0A4Q7NM73)
  L-leucine + 2-oxoglutarate = 4-methyl-2-oxopentanoate + L-glutamate [RHEA:18321]
  L-valine + 2-oxoglutarate = 3-methyl-2-oxobutanoate + L-glutamate [RHEA:24813]
  L-isoleucine + 2-oxoglutarate = (S)-3-methyl-2-oxopentanoate + L-glutamate [RHEA:24801]
